Enterobactin biosynthesis in Paracoccus alkenifer

Class: Siderophore biosynthesis. Proteins placed by automatic annotation (unreviewed entries).

Member. Genes: SAMN04488075_2494 (A0A1H6MZB1)
  apo-[peptidyl-carrier protein] + CoA = holo-[peptidyl-carrier protein] + adenosine 3',5'-bisphosphate + H(+) [RHEA:46228]
  apo-[aryl-carrier protein] + CoA = holo-[aryl-carrier protein] + adenosine 3',5'-bisphosphate + H(+) [RHEA:48404]
